S-adenosylmethioninamine biosynthesis in Pseudogymnoascus verrucosus

Class: Amine and polyamine biosynthesis. Proteins placed by automatic annotation (unreviewed entries).

Other members. Genes: SPE2 (VE01_09014, A0A1B8GB56)
